A KEGG organism pathway
Organism: Streptomyces nigrescens (Prokaryotes > Bacteria > Actinomycetota > Streptomyces)
Projected from a reference pathway through KEGG orthologs, so not all of it need apply to this organism.

## Reactions
- cis-4-Hydroxy-D-proline => 1-Pyrroline-4-hydroxy-2-carboxylate. cis-4-Hydroxy-D-proline + Acceptor <=> 1-Pyrroline-4-hydroxy-2-carboxylate + Reduced acceptor (R11428, EC 1.5.99.-). Catalysed by D-hydroxyproline dehydrogenase subunit beta: HEK616_28070; D-hydroxyproline dehydrogenase subunit alpha: HEK616_28090.
- 1-Pyrroline-4-hydroxy-2-carboxylate => 2,5-Dioxopentanoate. 1-Pyrroline-4-hydroxy-2-carboxylate + H2O <=> 2,5-Dioxopentanoate + Ammonia (R02280, EC 3.5.4.22). Catalysed by 1-pyrroline-4-hydroxy-2-carboxylate deaminase: HEK616_28100.
- cis-4-Hydroxy-D-proline => 1-Pyrroline-4-hydroxy-2-carboxylate. cis-4-Hydroxy-D-proline + Oxygen <=> 1-Pyrroline-4-hydroxy-2-carboxylate + Hydrogen peroxide (R04221, EC 1.4.3.3). Catalysed by D-amino-acid oxidase: HEK616_45860.
- D-Arginine => D-Ornithine. D-Arginine + H2O <=> D-Ornithine + Urea (R02458, EC 3.5.3.10). Catalysed by guanidinobutyrase / D-arginase: speB_1 (HEK616_05940).
- D-Ornithine => 5-Amino-2-oxopentanoic acid. D-Ornithine + H2O + Oxygen <=> 5-Amino-2-oxopentanoic acid + Ammonia + Hydrogen peroxide (R02457, EC 1.4.3.3). Catalysed by D-amino-acid oxidase: HEK616_45860.
- D-Arginine => 5-Guanidino-2-oxopentanoate. D-Arginine + H2O + Oxygen <=> 5-Guanidino-2-oxopentanoate + Ammonia + Hydrogen peroxide (R02923, EC 1.4.3.3). Catalysed by D-amino-acid oxidase: HEK616_45860.
- L-Arginine <=> D-Arginine (R00567, EC 5.1.1.10). Catalysed by amino-acid racemase: HEK616_29060.
- L-Alanine <=> D-Alanine (R00401, EC 5.1.1.1). Catalysed by alanine racemase: alr (HEK616_74420).
- D-Alanine => D-Alanyl-D-alanine. ATP + 2 D-Alanine <=> ADP + Orthophosphate + D-Alanyl-D-alanine (R01150, EC 6.3.2.4). Catalysed by D-alanine-D-alanine ligase: ddl (HEK616_54730), ddlA (HEK616_77290).
- L-Glutamine <=> D-Glutamine (R00579, EC 5.1.1.10). Catalysed by amino-acid racemase: HEK616_29060.
- D-Glutamine => D-Glutamate. D-Glutamine + H2O <=> D-Glutamate + Ammonia (R01579, EC 3.5.1.2). Catalysed by glutaminase: glsA (HEK616_58060); phosphoribosylformylglycinamidine synthase subunit PurQ / glutaminase: purQ_2 (HEK616_72090), purQ_1 (HEK616_18290).
- D-Glutamate => UDP-N-acetylmuramoyl-L-alanyl-D-glutamate. ATP + UDP-N-acetylmuramoyl-L-alanine + D-Glutamate <=> ADP + Orthophosphate + UDP-N-acetylmuramoyl-L-alanyl-D-glutamate (R02783, EC 6.3.2.9). Catalysed by UDP-N-acetylmuramoylalanine--D-glutamate ligase: murD (HEK616_14130).
- N-Acetyl-D-glutamate <=> N-Acetyl-L-glutamate (R13097, EC 5.1.1.25). Catalysed by L-Ala-D/L-Glu epimerase / N-acetyl-D-glutamate racemase: HEK616_32360.
- L-Glutamate <=> D-Glutamate (R00260, EC 5.1.1.3). Catalysed by glutamate racemase: HEK616_22100.
- L-Serine <=> D-Serine (R00589, EC 5.1.1.10). Catalysed by amino-acid racemase: HEK616_29060.
- L-Ornithine <=> D-Ornithine (R00672, EC 5.1.1.10). Catalysed by amino-acid racemase: HEK616_29060.
- L-Cysteine <=> D-Cysteine (R00903, EC 5.1.1.10). Catalysed by amino-acid racemase: HEK616_29060.
- L-Proline <=> D-Proline (R01255, EC 5.1.1.4). Catalysed by proline racemase: HEK616_28110.
- D-Proline => 1-Pyrroline-2-carboxylate. D-Proline + Oxygen <=> 1-Pyrroline-2-carboxylate + Hydrogen peroxide (R02894, EC 1.4.3.3). Catalysed by D-amino-acid oxidase: HEK616_45860.
- LL-2,6-Diaminoheptanedioate <=> meso-2,6-Diaminoheptanedioate (R02735, EC 5.1.1.7). Catalysed by diaminopimelate epimerase: dapF (HEK616_52800).
- meso-2,6-Diaminoheptanedioate => L-Lysine. meso-2,6-Diaminoheptanedioate <=> L-Lysine + CO2 (R00451, EC 4.1.1.20). Catalysed by diaminopimelate decarboxylase: HEK616_02940, lysA_4 (HEK616_57360), lysA_5 (HEK616_68780), lysA_1 (HEK616_21180), lysA_2 (HEK616_32280), lysA_3 (HEK616_36830).
- L-Lysine <=> D-Lysine (R00460, EC 5.1.1.10). Catalysed by amino-acid racemase: HEK616_29060.

This pathway is D-Amino acid metabolism - Streptomyces nigrescens.
KEGG pathway snig00470
Class: Metabolism > Metabolism of other amino acids
